A KEGG organism pathway
Organism: Candidatus Schneideria nysicola (Prokaryotes > Bacteria > Enterobacteria > Schneideria)
Genes are placed on KEGG's reference pathway by orthology. The organism may not use every step.

[Reaction sequence 1 (genes listed for only part of it)]
1) Malonyl-[acyl-carrier protein] => Malonyl-[acp] methyl ester. Reaction R09543. No gene is listed for this step.
2) Malonyl-[acp] methyl ester => 3-Ketoglutaryl-[acp] methyl ester. Malonyl-[acp] methyl ester + Malonyl-[acyl-carrier protein] <=> 3-Ketoglutaryl-[acp] methyl ester + CO2 + Acyl-carrier protein (R10115, EC 2.3.1.41). Catalysed by 3-oxoacyl-[acyl-carrier-protein] synthase I: fabB (KEC38_02685).
3) 3-Ketoglutaryl-[acp] methyl ester => 3-Hydroxyglutaryl-[acp] methyl ester. 3-Ketoglutaryl-[acp] methyl ester + NADPH + H+ <=> 3-Hydroxyglutaryl-[acp] methyl ester + NADP+ (R10116, EC 1.1.1.100). Catalysed by 3-oxoacyl-[acyl-carrier protein] reductase: fabG (KEC38_00925).
4) 3-Hydroxyglutaryl-[acp] methyl ester => Enoylglutaryl-[acp] methyl ester. 3-Hydroxyglutaryl-[acp] methyl ester <=> Enoylglutaryl-[acp] methyl ester + H2O (R10117, EC 4.2.1.59). Catalysed by 3-hydroxyacyl-[acyl-carrier-protein] dehydratase: fabZ (KEC38_02725).
5) Enoylglutaryl-[acp] methyl ester => Glutaryl-[acp] methyl ester. Enoylglutaryl-[acp] methyl ester + NADPH + H+ <=> Glutaryl-[acp] methyl ester + NADP+ (R10118, EC 1.3.1.10). Catalysed by enoyl-[acyl-carrier protein] reductase I: KEC38_02540.
6) Glutaryl-[acp] methyl ester => 3-Ketopimeloyl-[acp] methyl ester. Glutaryl-[acp] methyl ester + Malonyl-[acyl-carrier protein] <=> 3-Ketopimeloyl-[acp] methyl ester + CO2 + Acyl-carrier protein (R10119, EC 2.3.1.41). Catalysed by 3-oxoacyl-[acyl-carrier-protein] synthase I: fabB.
7) 3-Ketopimeloyl-[acp] methyl ester => 3-Hydroxypimeloyl-[acp] methyl ester. 3-Ketopimeloyl-[acp] methyl ester + NADPH + H+ <=> 3-Hydroxypimeloyl-[acp] methyl ester + NADP+ (R10120, EC 1.1.1.100). Catalysed by 3-oxoacyl-[acyl-carrier protein] reductase: fabG.
8) 3-Hydroxypimeloyl-[acp] methyl ester => Enoylpimeloyl-[acp] methyl ester. 3-Hydroxypimeloyl-[acp] methyl ester <=> Enoylpimeloyl-[acp] methyl ester + H2O (R10121, EC 4.2.1.59). Catalysed by 3-hydroxyacyl-[acyl-carrier-protein] dehydratase: fabZ.
9) Enoylpimeloyl-[acp] methyl ester => Pimeloyl-[acyl-carrier protein] methyl ester. Enoylpimeloyl-[acp] methyl ester + NADPH + H+ <=> Pimeloyl-[acyl-carrier protein] methyl ester + NADP+ (R10122, EC 1.3.1.10). Catalysed by enoyl-[acyl-carrier protein] reductase I: KEC38_02540.
10) Pimeloyl-[acyl-carrier protein] methyl ester => Pimeloyl-[acyl-carrier protein]. Pimeloyl-[acyl-carrier protein] methyl ester + H2O <=> Pimeloyl-[acyl-carrier protein] + Methanol (R09725, EC 3.1.1.85). Catalysed by pimeloyl-[acyl-carrier protein] methyl ester esterase: bioH (KEC38_02375).

[Further reactions]
- Biotin => Biotinyl-5'-AMP. ATP + Biotin <=> Diphosphate + Biotinyl-5'-AMP (R01074, EC 6.3.4.15). Catalysed by BirA family transcriptional regulator, biotin operon repressor / biotin---[acetyl-CoA-carboxylase] ligase: KEC38_02625.
- Biotinyl-5'-AMP => Holo-[carboxylase]. Biotinyl-5'-AMP + Apo-[carboxylase] <=> AMP + Holo-[carboxylase] (R05145, EC 6.3.4.15). Catalysed by BirA family transcriptional regulator, biotin operon repressor / biotin---[acetyl-CoA-carboxylase] ligase: KEC38_02625.

Name of this pathway: Biotin metabolism - Candidatus Schneideria nysicola
KEGG pathway sny00780
Class: Metabolism > Metabolism of cofactors and vitamins
